A KEGG organism pathway
Organism: Candidatus Methylopumilus universalis (Prokaryotes > Bacteria > Betaproteobacteria > Methylopumilus)
Genes are placed on KEGG's reference pathway by orthology. The organism may not use every step.
Only part of this genome's gene assignments is listed here.

[Reactions]
  5,10-Methylenetetrahydrofolate <=> 5,10-Methenyltetrahydrofolate. 5,10-Methylenetetrahydrofolate + NADP+ <=> 5,10-Methenyltetrahydrofolate + NADPH (R01220, EC 1.5.1.5). Catalysed by methylenetetrahydrofolate dehydrogenase (NADP+) / methenyltetrahydrofolate cyclohydrolase: folD (FIT94_00285).
  5,10-Methenyltetrahydrofolate <=> 10-Formyltetrahydrofolate. 5,10-Methenyltetrahydrofolate + H2O <=> 10-Formyltetrahydrofolate + H+ (R01655, EC 3.5.4.9). Catalysed by methylenetetrahydrofolate dehydrogenase (NADP+) / methenyltetrahydrofolate cyclohydrolase: folD.
  5-Methyltetrahydrofolate <=> Tetrahydrofolate. 5-Methyltetrahydrofolate + L-Homocysteine <=> Tetrahydrofolate + L-Methionine (R00946, EC 2.1.1.13). Catalysed by 5-methyltetrahydrofolate--homocysteine methyltransferase: metH (FIT94_06225).
  5,10-Methylenetetrahydrofolate => 5-Methyltetrahydrofolate. 5-Methyltetrahydrofolate + NAD+ <=> 5,10-Methylenetetrahydrofolate + NADH + H+ (R07168, EC 1.5.1.54). Catalysed by methylenetetrahydrofolate reductase (NADH): metF (FIT94_00485).
  10-Formyltetrahydrofolate => Tetrahydrofolate. 10-Formyltetrahydrofolate + H2O <=> Formate + Tetrahydrofolate (R00944, EC 3.5.1.10). Catalysed by formyltetrahydrofolate deformylase: purU (FIT94_06185).
  10-Formyltetrahydrofolate <=> Tetrahydrofolate. 10-Formyltetrahydrofolate + 1-(5'-Phosphoribosyl)-5-amino-4-imidazolecarboxamide <=> Tetrahydrofolate + 1-(5'-Phosphoribosyl)-5-formamido-4-imidazolecarboxamide (R04560, EC 2.1.2.3). Catalysed by phosphoribosylaminoimidazolecarboxamide formyltransferase / IMP cyclohydrolase: purH (FIT94_01195).

[Other genes on the map]
  lpdA (FIT94_04410): dihydrolipoyl dehydrogenase [K00382; EC 1.8.1.4]
  gcvH (FIT94_00695): glycine cleavage system H protein [K02437]

The pathway described above: One carbon pool by folate - Candidatus Methylopumilus universalis
KEGG pathway muv00670
Class: Metabolism > Metabolism of cofactors and vitamins
